# Sulfur metabolism - Terrisporobacter vanillatitrophus
KEGG pathway tvt00920
Organism: Terrisporobacter vanillatitrophus (Prokaryotes > Bacteria > Clostridia > Terrisporobacter)
The steps and any description are KEGG's general ones. This genome's genes are matched to them by orthology.
Only part of this genome's gene assignments is listed here.
Class: Metabolism > Energy metabolism

Cysteine biosynthesis, serine => cysteine (module M00021, complete in this genome)
1) L-Serine => O-Acetyl-L-serine. L-Serine + Acetyl-CoA <=> O-Acetyl-L-serine + CoA (R00586, EC 2.3.1.30). Catalysed by serine O-acetyltransferase: cysE (TVTCOM_23860).
2) O-Acetyl-L-serine + Hydrogen sulfide => L-Cysteine. O-Acetyl-L-serine + Hydrogen sulfide <=> L-Cysteine + Acetate (R00897, EC 2.5.1.47). Catalysed by cysteine synthase: cysK (TVTCOM_23870).

Further reactions
  Sulfite <=> Hydrogen sulfide. Hydrogen sulfide + 3 NADP+ + 3 H2O <=> Sulfite + 3 NADPH + 3 H+ (R00858, EC 1.8.1.2). Catalysed by anaerobic sulfite reductase subunit C: asrC_2 (TVTCOM_23460); anaerobic sulfite reductase subunit A: asrA_2 (TVTCOM_23480); anaerobic sulfite reductase subunit B: asrB_2 (TVTCOM_23470).
  3'-Phosphoadenylyl sulfate => Adenylyl sulfate. 3'-Phosphoadenylyl sulfate + H2O <=> Adenylyl sulfate + Orthophosphate (R00508, EC 3.1.3.7). Catalysed by bifunctional oligoribonuclease and PAP phosphatase NrnA: nrnA (TVTCOM_27090).
  Sulfite <=> Hydrogen sulfide. Sulfite + 3 NADH + 3 H+ <=> Hydrogen sulfide + 3 NAD+ + 3 H2O (R10146). Catalysed by anaerobic sulfite reductase subunit C: asrC_2; anaerobic sulfite reductase subunit A: asrA_2; anaerobic sulfite reductase subunit B: asrB_2.
  Thiosulfate => Sulfite. Thiosulfate + Cyanide ion <=> Sulfite + Thiocyanate (R01931, EC 2.8.1.1). Catalysed by thiosulfate/3-mercaptopyruvate sulfurtransferase: sseB (TVTCOM_21310).
  Sulfur => Hydrogen sulfide. Hydrogen sulfide + NAD+ <=> Sulfur + NADH + H+ (R10419, EC 1.8.1.18). Catalysed by CoA-dependent NAD(P)H sulfur oxidoreductase: npr (TVTCOM_34910).
  Sulfur => Hydrogen sulfide. Hydrogen sulfide + NADP+ <=> Sulfur + NADPH + H+ (R10438, EC 1.8.1.18). Catalysed by CoA-dependent NAD(P)H sulfur oxidoreductase: npr.
  L-Homoserine => O-Succinyl-L-homoserine. Succinyl-CoA + L-Homoserine <=> CoA + O-Succinyl-L-homoserine (R01777, EC 2.3.1.46). Catalysed by homoserine O-succinyltransferase/O-acetyltransferase: metAA1 (TVTCOM_29810).

Modules complete in this genome
  Cysteine biosynthesis, serine => cysteine (M00021)
  Sulfur reduction, sulfur => sulfide (M00986)
